Organism: Medicago truncatula

Inferred computationally, by protein orthology, from the curated rice pathway; names of forms and residue numbers follow that pathway's proteins.

Steps (the source gives no order; links and order are inferred where one step's product is used by another):

Reaction 1: SnRK2 + ATP => phospho-SnRK2 + ADP
ATP + Homologues of SnRK2-like -> ADP + Homologues of phospho-SnRK2 like
Takes place in: cytosol
Catalyst: Homologues of SnRK2-like, protein kinase activity
Where:
  Homologues of SnRK2-like = any of LOC11413484, LOC11417962, LOC25493036, LOC25482657
  Homologues of phospho-SnRK2 like = any of phospho-gene29049 (LOC11413484), phospho-gene48642 (LOC11417962), phospho-gene24803 (LOC25493036), phospho-gene1668 (LOC25482657)
  phospho-gene29049 (LOC11413484): with phosphorylated residue
  phospho-gene48642 (LOC11417962): with phosphorylated residue
  phospho-gene24803 (LOC25493036): with phosphorylated residue
  phospho-gene1668 (LOC25482657): with phosphorylated residue
Followed by: step 3

Reaction 2: CPK6-like + 6 Ca++ -> activated CPK6-like
4 Ca2+ + LOC11418713 -> Activated CPK6 like
Takes place in: cytosol
Inhibited by: PP2C
Where:
  Activated CPK6 like = complex of 4 Ca2+, LOC11418713
  PP2C = any of Homologues of PP2C-30, Homologues of PP2C-like
  Homologues of PP2C-30 = any of LOC25489354, LOC11435594
  Homologues of PP2C-like = any of LOC25494205, LOC25486432, LOC11431922, LOC11425747
Followed by: step 3

Reaction 3: SLAC1-like + ATP => phospho-SLAC1-like + ATP
ATP [cytosol] + LOC11411017 [plasma membrane] -> ADP [cytosol] + phospho-gene25972 (LOC11411017) [plasma membrane]
Catalyst: Homologues of phospho-SnRK2 like [cytosol], protein kinase activity
Activators (+): Activated CPK6 like [cytosol]
Where:
  phospho-gene25972 (LOC11411017): with phosphorylated residue

Reaction 4: PP2C and SAPK8 form an PP2C:SAPK8 complex
PP2C + Homologues of SnRK2-like -> PP2C:SnRK2 heterodimer
Takes place in: cytosol
Where:
  PP2C:SnRK2 heterodimer = complex of PP2C, Homologues of SnRK2-like

Reaction 5: KAT1-like + ATP -> phospho-KAT1-like + ADP
Homologues of KAT1 like [plasma membrane] + ATP [cytosol] -> ADP [cytosol] + Homologues of phospho KAT1 like [plasma membrane]
Where:
  Homologues of KAT1 like = any of LOC25502404, gene7981
  Homologues of phospho KAT1 like = any of phospho-gene46728 (LOC25502404), phospho-gene7981
  phospho-gene46728 (LOC25502404): with phosphorylated residue
  phospho-gene7981: with phosphorylated residue

Participating genes (14): LOC11411017, LOC11413484, LOC11417962, LOC11418713, LOC11425747, LOC11431922, LOC11435594, LOC25482657, LOC25486432, LOC25489354, LOC25493036, LOC25494205, LOC25502404, gene7981

These steps make up the pathway: Abscisic acid (ABA) mediated signaling
Plant Reactome R-MTR-3899351; GO: abscisic acid-activated signaling pathway (GO:0009738)

Part of: ABA biosynthesis and mediated signaling; Response to Drought; HSFA7/ HSFA6B-regulatory network-induced by drought and ABA.; Response to salinity